Organism: Millerozyma farinosa CBS 7064. Proteins placed by automatic annotation (unreviewed entries).

Member: 2-(3-amino-3-carboxypropyl)histidine synthase (EC 2.5.1.108). Genes: Piso0_001854 (GNLVRS01_PISO0F15515g, G8YLX2), Piso0_001854 (GNLVRS01_PISO0E14128g, G8YP98)
  L-histidyl-[translation elongation factor 2] + S-adenosyl-L-methionine = 2-[(3S)-amino-3-carboxypropyl]-L-histidyl-[translation elongation factor 2] + S-methyl-5'-thioadenosine + H(+) [RHEA:36783]
Member: diphthine methyl ester synthase (EC 2.1.1.314). Genes: Piso0_005113 (GNLVRS01_PISO0N08087g, G8Y1B0), Piso0_005113 (GNLVRS01_PISO0M07932g, G8Y494)
  2-[(3S)-amino-3-carboxypropyl]-L-histidyl-[translation elongation factor 2] + 4 S-adenosyl-L-methionine = diphthine methyl ester-[translation elongation factor 2] + 4 S-adenosyl-L-homocysteine + 3 H(+) [RHEA:42652]
Member. Genes: Piso0_004619 (GNLVRS01_PISO0K20866g, G8Y5Y9)
  [3Fe-4S](1+)-[protein] + Fe(2+)-[Dph3] = [3Fe-4S](0)-[protein] + Fe(3+)-[Dph3] [RHEA:71235]
  2 [3Fe-4S](0)-[protein] + 2 Fe(2+)-[Dph3] + NADH = 2 [4Fe-4S](1+)-[protein] + 2 [Dph3] + NAD(+) + H(+) [RHEA:71239]
Other members. Genes: Piso0_005647 (GNLVRS01_PISO0N19505g, G8XZJ9), Piso0_005647 (GNLVRS01_PISO0M19262g, G8Y2J2), Piso0_002606 (GNLVRS01_PISO0J15651g, G8YD24), Piso0_002606 (GNLVRS01_PISO0I13846g, G8YFH7)

Pathway: peptidyl-diphthamide biosynthesis (protein modification) in Millerozyma farinosa CBS 7064.
